Organism: Paraburkholderia polaris. Proteins placed by automatic annotation (unreviewed entries).

Sub-pathway: protoheme from protoporphyrin-IX
Step 1 of 1: protoporphyrin ferrochelatase (EC 4.98.1.1); coproporphyrin ferrochelatase (EC 4.99.1.9). Genes: hemH (HHL24_15010, A0A848IHY2)
  heme b + 2 H(+) = protoporphyrin IX + Fe(2+) [RHEA:22584]
  Fe-coproporphyrin III + 2 H(+) = coproporphyrin III + Fe(2+) [RHEA:49572]

Not placed at a step:
Other members. Genes: HHL24_25400 (A0A848INA3)

Pathway: protoheme biosynthesis (porphyrin-containing compound metabolism) in Paraburkholderia polaris.
